Peptidoglycan biosynthesis - Geochorda subterranea
KEGG pathway gsc00550
Organism: Geochorda subterranea (Prokaryotes > Bacteria > other Bacillota > Geochorda)
Projected from a reference pathway through KEGG orthologs, so not all of it need apply to this organism.
Only part of this genome's gene assignments is listed here.
Class: Metabolism > Glycan biosynthesis and metabolism

[Genes]
* ftsW (VLY81_06695): peptidoglycan glycosyltransferase [K03588; EC 2.4.99.28]
